# Limosilactobacillus reuteri ATCC PTA 5289

Carbohydrate-active enzymes of this genome, by CAZy family (locus or protein name [GenBank protein]).
Taxonomy ID: 1598
Lineage: cellular organisms; Bacteria; Bacillati; Bacillota; Bacilli; Lactobacillales; Lactobacillaceae; Limosilactobacillus
Glycoside Hydrolases (GH) in 21 proteins; GlycosylTransferases (GT) in 20 proteins; Carbohydrate-Binding Modules (CBM) in 9 proteins

GH2 (1): AB4G90_01540 [XDK97391.1]
GH8 (1): AB4G90_08560 [XDK96752.1]
GH13 (2): AB4G90_08470 (GtfA) [XDK96736.1]; AB4G90_00440 [XDK97195.1]
GH31 (1): AB4G90_05655 [XDK96232.1]
GH36 (1): AB4G90_04935 [XDK98004.1]
GH42 (1): AB4G90_06005 [XDK96291.1]
GH53 (2): AB4G90_07370 (fragment) [XDK96539.1]; AB4G90_07375 [XDK96540.1]
GH65 (1): AB4G90_00295 [XDK97168.1]
GH70 (1): AB4G90_07435 [XDK96548.1]
GH73 (5): AB4G90_07545 [XDK96566.1]; AB4G90_09805 [XDK96985.1]; AB4G90_07530 [XDK96563.1]; AB4G90_07080 [XDK96497.1]; AB4G90_07960 [XDK96642.1]
GH73+CBM50+CBM50+CBM50+CBM50 (1): AB4G90_10020 [XDK97025.1]
GHnc (3): AB4G90_04605 [XDK97943.1]; AB4G90_04615 [XDK97945.1]; AB4G90_06120 [XDK96313.1]
GT2 (5): AB4G90_07520 [XDK96561.1]; AB4G90_10210 [XDK97060.1]; AB4G90_01665 [XDK97416.1]; AB4G90_08565 [XDK96753.1]; AB4G90_07590 [XDK96575.1]
GT4 (6): AB4G90_00425 (Asp1) [XDK97192.1]; AB4G90_00430 [XDK97193.1]; AB4G90_07315 [XDK98079.1]; AB4G90_07320 [XDK96529.1]; AB4G90_07560 (WaaB) [XDK96569.1]; AB4G90_06905 [XDK96465.1]
GT8 (1): AB4G90_05070 [XDK98029.1]
GT28 (1): AB4G90_03310 (MurG) [XDK97695.1]
GT51 (2): AB4G90_06970 [XDK96478.1]; AB4G90_04985 [XDK98014.1]
GT111 (1): AB4G90_07595 [XDK96576.1]
GT113 (1): AB4G90_07555 [XDK96568.1]
GT119 (2): AB4G90_03550 [XDK97741.1]; AB4G90_02575 [XDK97585.1]
GT125 (1): AB4G90_07575 [XDK96572.1]
CBM34+GH13 (1): AB4G90_08810 [XDK96796.1]
CBM50 (6): AB4G90_07205 [XDK96521.1]; AB4G90_02235 [XDK97522.1]; AB4G90_09840 [XDK96991.1]; AB4G90_08755 [XDK96786.1]; AB4G90_07195 [XDK96519.1]; AB4G90_06705 [XDK96426.1]
CBM50+CBM50 (1): AB4G90_03485 [XDK97728.1]